A KEGG organism pathway
Organism: Hydrogenobacter thermophilus (Prokaryotes > Bacteria > Aquificota > Hydrogenobacter)
Genes are placed on KEGG's reference pathway by orthology. The organism may not use every step.

Reaction sequence 1 (genes listed for only part of it):
1) L-Glutamate => L-Glutamyl-tRNA(Glu). Reaction R05578. No gene is listed for this step.
2) L-Glutamyl-tRNA(Glu) => (S)-4-Amino-5-oxopentanoate. L-Glutamyl-tRNA(Glu) + NADPH + H+ <=> (S)-4-Amino-5-oxopentanoate + tRNA(Glu) + NADP+ (R04109, EC 1.2.1.70). Catalysed by glutamyl-tRNA reductase: hemA (HTH_0328).
3) (S)-4-Amino-5-oxopentanoate => 5-Aminolevulinate. 5-Aminolevulinate <=> (S)-4-Amino-5-oxopentanoate (R02272, EC 5.4.3.8). Catalysed by glutamate-1-semialdehyde 2,1-aminomutase: HTH_0999, HTH_1346.
4) 5-Aminolevulinate => Porphobilinogen. 2 5-Aminolevulinate <=> Porphobilinogen + 2 H2O (R00036, EC 4.2.1.24). Catalysed by porphobilinogen synthase: hemB (HTH_0483).
5) Porphobilinogen => Hydroxymethylbilane. 4 Porphobilinogen + H2O <=> Hydroxymethylbilane + 4 Ammonia (R00084, EC 2.5.1.61). Catalysed by hydroxymethylbilane synthase: hemC (HTH_1266).
6) Hydroxymethylbilane => Uroporphyrinogen III. Hydroxymethylbilane <=> Uroporphyrinogen III + H2O (R03165, EC 4.2.1.75). Catalysed by uroporphyrinogen-III synthase: hemD2 (HTH_1109), hemD1 (HTH_1842).
7) Uroporphyrinogen III => Coproporphyrinogen III. Uroporphyrinogen III <=> Coproporphyrinogen III + 4 CO2 (R03197, EC 4.1.1.37). Catalysed by uroporphyrinogen decarboxylase: hemE (HTH_0774).
8) Coproporphyrinogen III => Protoporphyrinogen IX. Coproporphyrinogen III + 2 S-Adenosyl-L-methionine <=> Protoporphyrinogen IX + 2 CO2 + 2 L-Methionine + 2 5'-Deoxyadenosine (R06895, EC 1.3.98.3). Catalysed by oxygen-independent coproporphyrinogen III oxidase: hemN1 (HTH_1261).
9) Protoporphyrinogen IX => Protoporphyrin. Protoporphyrinogen IX + 3 Oxygen <=> Protoporphyrin + 3 Hydrogen peroxide (R03222, EC 1.3.3.4). Catalysed by protoporphyrinogen/coproporphyrinogen III oxidase: hemG (HTH_1565).
10) Protoporphyrin => Heme. Protoporphyrin + Fe2+ <=> Heme + 2 H+ (R00310, EC 4.98.1.1). Catalysed by protoporphyrin/coproporphyrin ferrochelatase: hemH (HTH_0338).

Reaction sequence 2 (genes listed for only part of it):
1) L-Glutamyl-tRNA(Glu) => (S)-4-Amino-5-oxopentanoate. Reaction R04109 (hemA), as in step 2 of reaction sequence 1.
2) (S)-4-Amino-5-oxopentanoate => 5-Aminolevulinate. Reaction R02272 (HTH_0999, HTH_1346), as in step 3 of reaction sequence 1.
3) 5-Aminolevulinate => Porphobilinogen. Reaction R00036 (hemB), as in step 4 of reaction sequence 1.
4) Porphobilinogen => Hydroxymethylbilane. Reaction R00084 (hemC), as in step 5 of reaction sequence 1.
5) Hydroxymethylbilane => Uroporphyrinogen III. Reaction R03165 (hemD2, hemD1), as in step 6 of reaction sequence 1.
6) Uroporphyrinogen III => Coproporphyrinogen III. Reaction R03197 (hemE), as in step 7 of reaction sequence 1.
7) Coproporphyrinogen III => Coproporphyrin III. Coproporphyrinogen III + 3 Oxygen <=> Coproporphyrin III + 3 Hydrogen peroxide (R04178, EC 1.3.3.15). Catalysed by protoporphyrinogen/coproporphyrinogen III oxidase: hemG.
8) Coproporphyrin III => Fe-coproporphyrin III. Fe-coproporphyrin III + 2 H+ <=> Coproporphyrin III + Fe2+ (R11329, EC 4.99.1.9). Catalysed by protoporphyrin/coproporphyrin ferrochelatase: hemH.
9) Fe-coproporphyrin III => Heme. Reaction R11522. No gene is listed for this step.

Reaction sequence 3 (genes listed for only part of it):
1) L-Glutamyl-tRNA(Glu) => (S)-4-Amino-5-oxopentanoate. Reaction R04109 (hemA), as in step 2 of reaction sequence 1.
2) (S)-4-Amino-5-oxopentanoate => 5-Aminolevulinate. Reaction R02272 (HTH_0999, HTH_1346), as in step 3 of reaction sequence 1.
3) 5-Aminolevulinate => Porphobilinogen. Reaction R00036 (hemB), as in step 4 of reaction sequence 1.
4) Porphobilinogen => Hydroxymethylbilane. Reaction R00084 (hemC), as in step 5 of reaction sequence 1.
5) Hydroxymethylbilane => Uroporphyrinogen III. Reaction R03165 (hemD2, hemD1), as in step 6 of reaction sequence 1.
6) Uroporphyrinogen III => Precorrin 2. 2 S-Adenosyl-L-methionine + Uroporphyrinogen III <=> 2 S-Adenosyl-L-homocysteine + Precorrin 2 (R03194, EC 2.1.1.107). Catalysed by uroporphyrin-III C-methyltransferase: nirE (HTH_0145), cobA1 (HTH_0446), cobA2 (HTH_1108).
7) Precorrin 2 => Sirohydrochlorin. Precorrin 2 + NAD+ <=> Sirohydrochlorin + NADH + H+ (R03947, EC 1.3.1.76). Catalysed by precorrin-2 dehydrogenase: cysG (HTH_0950).
8) Sirohydrochlorin => Siroheme. Reaction R02864. No gene is listed for this step.

Further reactions:
- Siroheme => 12,18-Didecarboxysiroheme. Siroheme <=> 12,18-Didecarboxysiroheme + 2 CO2 (R12000, EC 4.1.1.111). Catalysed by siroheme decarboxylase: nirD (HTH_0209).
- Uroporphyrinogen I => Coproporphyrinogen I. Uroporphyrinogen I <=> Coproporphyrinogen I + 4 CO2 (R04972, EC 4.1.1.37). Catalysed by uroporphyrinogen decarboxylase: hemE.
- Fe2+ => Fe3+. Oxygen + 4 Fe2+ + 4 H+ <=> 4 Fe3+ + 2 H2O (R00078, EC 1.16.3.1). Catalysed by bacterioferritin: HTH_0086.
- Heme => Heme O. Heme + H2O + trans,trans-Farnesyl diphosphate <=> Heme O + Diphosphate (R07411, EC 2.5.1.141). Catalysed by heme o synthase: ctaB (HTH_0697).
- Heme O => Heme A. Heme O + H2O + 2 Acceptor <=> Heme A + 2 Reduced acceptor (R07412, EC 1.17.99.9). Catalysed by heme a synthase: ctaA (HTH_0696).
- Dihydro-heme d1 => Heme d1. Dihydro-heme d1 + Acceptor <=> Heme d1 + Reduced acceptor (R12698). Catalysed by dihydro-heme d1 dehydrogenase: nirN (HTH_0149).

The pathway described above: Porphyrin metabolism - Hydrogenobacter thermophilus
KEGG pathway hth00860
Class: Metabolism > Metabolism of cofactors and vitamins

Porphyrins are a group of chemical compounds with the backbone ring structure consisting of four linked pyrrole units. Metal complexes of porphyrins, as well as those of corrinoids with the one-carbon shorter ring structure, play important biological roles. They include iron-containing heme, magnesium-containing chlorophyll, nickel-containing coenzyme F430 and cobalt-containing cobamide (such as vitamin B12 coenzyme) as shown in this map.
